Sulfate assimilation in Agrocybe pediades

Class: Sulfur metabolism. Proteins placed by automatic annotation (unreviewed entries).

Member: adenylyl-sulfate kinase (EC 2.7.1.25); sulfate adenylyltransferase (EC 2.7.7.4). Genes: MET3 (D9613_000395, A0A8H4R119)
  adenosine 5'-phosphosulfate + ATP = 3'-phosphoadenylyl sulfate + ADP + H(+) [RHEA:24152]
  sulfate + ATP + H(+) = adenosine 5'-phosphosulfate + diphosphate [RHEA:18133]
